Organism: Afipia broomeae ATCC 49717. Proteins placed by automatic annotation (unreviewed entries).

Sub-pathway: GDP-L-fucose from GDP-alpha-D-mannose
Step 2 of 2: GDP-L-fucose synthase (EC 1.1.1.271). Genes: fcl (HMPREF9695_02862, K8P6R6)
  GDP-beta-L-fucose + NADP(+) = GDP-4-dehydro-alpha-D-rhamnose + NADPH + H(+) [RHEA:18885]

Pathway: GDP-L-fucose biosynthesis via de novo pathway (nucleotide-sugar biosynthesis) in Afipia broomeae ATCC 49717.
